2-deoxy-D-ribose 1-phosphate degradation in Dysosmobacter welbionis

Class: Carbohydrate degradation. Proteins placed by automatic annotation (unreviewed entries).

Sub-pathway: D-glyceraldehyde 3-phosphate and acetaldehyde from 2-deoxy-alpha-D-ribose 1-phosphate
Step 2 of 2: deoxyribose-phosphate aldolase (EC 4.1.2.4). Genes: deoC (EIO64_12155, A0A4D7AQD4)
  2-deoxy-D-ribose 5-phosphate = D-glyceraldehyde 3-phosphate + acetaldehyde [RHEA:12821]
